Clusters of the STRING functional association network
Organism: Carnobacterium divergens

Mixed, incl. ABC transporter, permease protein, BtuC-like, and Periplasmic binding protein: SBO18203.1, SBO18204.1, yclQ, yclP, yclO, yclN
Mixed, incl. Iron import into cell, and Major facilitator superfamily: CDIV41_280047, SBO17372.1, isdG, SBO17374.1, yycB
Mixed, incl. Nickel, and Fusaric acid resistance protein-like: SBO16838.1, SBO16839.1, SBO16840.1, SBO18029.1, niaR, SBO18033.1, cutC
Mixed, incl. Response to virus, and P-type ATPase: SBO16048.1, SBO16049.1, SBO16377.1, SBO16379.1, zosA, SBO16672.1, SBO16673.1, SBO16674.1, SBO16765.1, SBO16766.1, SBO16767.1, SBO16768.1, SBO16769.1, SBO16770.1, SBO16771.1, cas1, cas, dhdh, SBO16850.1, SBO17002.1, SBO17003.1, copA, copZ, SBO17162.1, eriC, SBO17166.1, SBO17167.1, yloB, SBO17303.1, SBO17304.1, SBO17347.1, SBO17348.1, SBO17349.1, SBO17354.1, yloB-2, cadA-2, SBO17510.1, mgtA, SBO17563.1, copB, SBO17568.1, SBO17569.1, SBO17570.1, SBO17932.1, SBO17933.1, copZ-2, copY, SBO17976.1, mgtC
Mixed, incl. P-type ATPase, and Copper ion transport: zosA, SBO17002.1, SBO17003.1, copA, copZ, SBO17162.1, yloB, SBO17303.1, SBO17304.1, SBO17347.1, SBO17348.1, SBO17349.1, SBO17354.1, yloB-2, cadA-2, SBO17510.1, mgtA, SBO17563.1, copB, SBO17568.1, SBO17569.1, SBO17570.1, copZ-2, copY, SBO17976.1, mgtC
Mixed, incl. P-type ATPase, and LPXTG cell wall anchor motif: SBO17002.1, SBO17003.1, yloB, SBO17303.1, SBO17304.1, SBO17347.1, SBO17348.1, SBO17349.1, SBO17354.1, yloB-2, cadA-2, SBO17510.1, mgtA, mgtC
Cation transport ATPase (P-type), and P-type ATPase, subfamily IB: yloB, yloB-2, cadA-2, SBO17510.1, mgtA, mgtC
Mixed, incl. Heavy-metal-associated domain, and P-type ATPase, subfamily IB: zosA, copA, copZ, SBO17162.1, SBO17563.1, copB, SBO17568.1, SBO17569.1, SBO17570.1, copZ-2, copY, SBO17976.1
Mixed, incl. Heavy-metal-associated domain, and P-type ATPase, subfamily IB: zosA, copA, copZ, SBO17162.1, copZ-2, copY, SBO17976.1
Mixed, incl. Amine biosynthetic process, and mRNA catabolic process: SBO17563.1, copB, SBO17568.1, SBO17569.1, SBO17570.1
Peptidase S24-like, and Damaged DNA binding: recX, lexA, SBO18187.1, dinB, recA
Mixed, incl. Response to virus, and Inositol metabolic process: SBO16048.1, SBO16049.1, SBO16377.1, SBO16379.1, SBO16672.1, SBO16673.1, SBO16674.1, SBO16765.1, SBO16766.1, SBO16767.1, SBO16768.1, SBO16769.1, SBO16770.1, SBO16771.1, cas1, cas, dhdh, SBO16850.1, SBO17932.1, SBO17933.1
Response to virus, and AAA domain: SBO16048.1, SBO16049.1, SBO16672.1, SBO16673.1, SBO16674.1, SBO16765.1, SBO16766.1, SBO16767.1, SBO16768.1, SBO16769.1, SBO16770.1, SBO16771.1, cas1, cas
Maintenance of DNA repeat elements, and Response to virus: SBO16768.1, SBO16769.1, SBO16770.1, SBO16771.1, cas1, cas
Maintenance of DNA repeat elements, and Kinase activity: SBO16048.1, SBO16049.1, SBO16672.1, SBO16673.1, SBO16674.1
Mixed, incl. Inositol metabolic process, and DUF218 domain: SBO16377.1, SBO16379.1, dhdh, SBO16850.1, SBO17932.1, SBO17933.1
Mixed, incl. Protein of unknown function DUF896, and Protein of unknown function (DUF3958): SBO16079.1, SBO17937.1, SBO17938.1, SBO17939.1, SBO17940.1, ynzC, SBO17944.1
Uncharacterised 5xTM membrane BCR, YitT family COG1284, and Cellular response to DNA damage stimulus: SBO17480.1, SBO17483.1, yitK, yitT, SBO17682.1
Mostly uncharacterized, incl. DNA recombination, and ERF superfamily: SBO16273.1, SBO16274.1, SBO16275.1, SBO16276.1, SBO16277.1, SBO16278.1, SBO16279.1, SBO16920.1, SBO16921.1, SBO16973.1, SBO16974.1, SBO16975.1, SBO16976.1, SBO16977.1, SBO16978.1, SBO16979.1, SBO16980.1, SBO16981.1, SBO16982.1, SBO16983.1, SBO16984.1, SBO16985.1, gp, SBO17116.1, SBO17300.1, SBO17301.1, SBO17302.1, SBO17415.1, SBO17416.1, SBO17417.1, SBO17418.1, SBO17419.1, SBO17420.1, SBO17421.1, SBO17422.1, SBO17423.1, SBO17424.1, SBO17655.1, SBO17656.1, SBO17657.1, SBO17658.1, SBO18620.1, SBO18621.1, SBO18622.1, SBO18623.1, SBO18624.1, SBO18625.1, SBO18626.1, SBO18627.1, met, SBO18629.1, SBO18630.1, SBO18631.1, SBO18632.1, SBO18633.1, SBO18634.1, SBO18635.1, SBO18636.1
Mostly uncharacterized, incl. DNA integration, and Endonuclease activity: SBO16273.1, SBO16274.1, SBO16275.1, SBO16276.1, SBO16277.1, SBO16278.1, SBO16279.1, SBO16920.1, SBO16921.1, SBO17116.1, SBO17300.1, SBO17301.1, SBO17302.1, SBO17415.1, SBO17416.1, SBO17417.1, SBO17418.1, SBO17419.1, SBO17420.1, SBO17421.1, SBO17422.1, SBO17423.1, SBO17424.1, SBO17655.1, SBO17656.1, SBO17657.1, SBO17658.1, SBO18620.1, SBO18621.1, SBO18622.1, SBO18623.1, SBO18624.1, SBO18625.1, SBO18626.1, SBO18627.1, met, SBO18629.1, SBO18630.1, SBO18631.1, SBO18632.1, SBO18633.1, SBO18634.1, SBO18635.1, SBO18636.1
Mixed, incl. Pfam phage integrase family, and Protein PafC: SBO16273.1, SBO16274.1, SBO16275.1, SBO16276.1, SBO16277.1, SBO16278.1, SBO16279.1, SBO16920.1, SBO16921.1, SBO17116.1, SBO17300.1, SBO17301.1, SBO17302.1, SBO17415.1, SBO17416.1, SBO17417.1, SBO17418.1, SBO17419.1, SBO17420.1, SBO17421.1, SBO17422.1, SBO17423.1, SBO17424.1, SBO17655.1, SBO17656.1, SBO17657.1, SBO17658.1
Mixed, incl. Pfam phage integrase family, and Protein PafC: SBO16273.1, SBO16274.1, SBO16275.1, SBO16276.1, SBO16277.1, SBO16278.1, SBO16279.1, SBO16920.1, SBO16921.1, SBO17116.1, SBO17300.1, SBO17301.1, SBO17302.1, SBO17655.1, SBO17656.1, SBO17657.1, SBO17658.1
Mixed, incl. Integrase, catalytic domain, and DNA restriction-modification system: SBO16920.1, SBO16921.1, SBO17116.1, SBO17300.1, SBO17301.1, SBO17302.1
DNA replication: ssbA, dnaC, dnaX, holB, dnaQ, ssb, holA, dnaE, ebsB, dnaG, polC
Mixed, incl. Pfam phage integrase family, and Helix-turn-helix XRE-family like proteins: SBO16273.1, SBO16274.1, SBO16275.1, SBO16276.1, SBO16277.1, SBO16278.1, SBO16279.1
Mixed, incl. HNH nucleases, and Phage tail protein: SBO17415.1, SBO17416.1, SBO17417.1, SBO17418.1, SBO17419.1, SBO17420.1, SBO17421.1, SBO17422.1, SBO17423.1, SBO17424.1
Mixed, incl. Phage tail protein, and Prophage endopeptidase tail: SBO17418.1, SBO17419.1, SBO17420.1, SBO17421.1, SBO17422.1
DNA polymerase complex, and PHP domain: dnaX, holB, dnaQ, holA, dnaE
Mostly uncharacterized, incl. YopX protein, and ERF superfamily: SBO18620.1, SBO18621.1, SBO18622.1, SBO18623.1, SBO18624.1, SBO18625.1, SBO18626.1, SBO18627.1, met, SBO18629.1, SBO18630.1, SBO18631.1, SBO18632.1, SBO18633.1, SBO18634.1, SBO18635.1, SBO18636.1
Mixed, incl. YopX protein, and DNA recombination: SBO18620.1, SBO18621.1, SBO18622.1, SBO18623.1, SBO18624.1, SBO18625.1, SBO18626.1, SBO18629.1
Mixed, incl. ERF superfamily, and Putative HNHc nuclease: SBO18631.1, SBO18632.1, SBO18633.1, SBO18634.1, SBO18635.1, SBO18636.1
Mostly uncharacterized, incl. ERF superfamily, and Putative HNHc nuclease: SBO16973.1, SBO16974.1, SBO16975.1, SBO16976.1, SBO16977.1, SBO16978.1, SBO16979.1, SBO16980.1, SBO16981.1, SBO16982.1, SBO16983.1, SBO16984.1, SBO16985.1
Mixed, incl. ERF superfamily, and Putative HNHc nuclease: SBO16979.1, SBO16981.1, SBO16982.1, SBO16983.1, SBO16984.1
Uncharacterized: SBO16973.1, SBO16974.1, SBO16975.1, SBO16976.1, SBO16977.1
Mostly uncharacterized, incl. Replication initiation factor, and Bacterial protein of unknown function (DUF961): SBO16629.1, SBO16630.1, SBO16631.1, SBO16632.1, SBO16633.1, CDIV41_320179, SBO17619.1, SBO17620.1, SBO17621.1, SBO17622.1, SBO17623.1, SBO17624.1, SBO17625.1, SBO17626.1, SBO17627.1, SBO17628.1, SBO17629.1, SBO17630.1, SBO17631.1, SBO17632.1, SBO17633.1, SBO17634.1, CDIV41_320198, SBO17638.1
Mostly uncharacterized, incl. Bacterial protein of unknown function (DUF961), and Replication initiation factor: CDIV41_320179, SBO17619.1, SBO17620.1, SBO17621.1, SBO17622.1, SBO17623.1, SBO17624.1, SBO17625.1, SBO17626.1, SBO17627.1, SBO17628.1, SBO17630.1, SBO17633.1, SBO17634.1, CDIV41_320198, SBO17638.1
Mixed, incl. Bacterial protein of unknown function (DUF961), and Replication initiation factor: SBO17621.1, SBO17622.1, SBO17625.1, SBO17626.1, SBO17628.1, SBO17630.1, SBO17633.1, SBO17634.1, CDIV41_320198, SBO17638.1
Mixed, incl. Cell pole, and NlpC/P60 family: SBO17630.1, SBO17633.1, SBO17634.1, CDIV41_320198, SBO17638.1
Bacterial protein of unknown function (DUF961), and Replication initiation factor: SBO17621.1, SBO17622.1, SBO17625.1, SBO17626.1, SBO17628.1
Mixed, incl. Replication initiation factor, and Pfam phage integrase family: SBO16629.1, SBO16630.1, SBO16631.1, SBO16632.1, SBO16633.1
